Target: Arpc2
Organism: Mus musculus (translated from human by orthology)
Identifier: Q9CVB6
Protein name: Actin-related protein 2/3 complex subunit 2

Regulation collected from pathway and interaction resources:
- Actb (Actin, cytoplasmic 1) activates Arpc2 [Adhesome, Wang; PMID 10592173, 9600938]
- Cttn (Src substrate cortactin) activates Arpc2 [Adhesome, Wang; PMID 11018051]
- Signalling regulators without a cited paper, each activates Arpc2: Abi1, Arf1, Arhgap10, Brk1, Cyfip2, Nckap1, Was, Wasf1, Wasf2, Wasf3, Wasl [Wang]
- Ar (Androgen receptor) regulates transcription of Arpc2 [HTRIdb; PMID 20610535]
- Foxp3 (Forkhead box protein P3) regulates transcription of Arpc2 [HTRIdb; PMID 20554955]
- Binding partners, no direction known: Actr2 [HINT, Wang; PMID 26496610, 35271311, 38267598]; Actr3 [HINT, HPRD, Wang; PMID 11721045, 11741539, 32548263, 32661131, 33961781, 35271311, 38267598]; Actr3b [HINT, IntAct, SPIKE; PMID 17353931, 33961781, 35271311, 17145710]; Arpc1a [HINT, Wang; PMID 26655834, 33961781, 35271311]; Arpc1b [HINT, HPRD, Wang; PMID 11721045, 11741539, 20404198, 20603326, 26655834, 32548263, 32661131, 33961781, 35271311, 38267598]; Arpc3 [BioGRID, HINT, Wang; PMID 38367669, 9230079, 23148219, 33961781, 35271311]; Arpc4 [HINT, HPRD, Lit-BM-17, Wang; PMID 11162547, 11721045, 11741539, 32548263, 32661131, 33961781, 35271311, 38267598, 11805826]; Arpc5 [HINT, Wang; PMID 26655834, 35271311]; Coro1b [Adhesome, HINT, HPRD; PMID 16027158, 17350576]; Tiam1 [Adhesome, Wang; PMID 16599904]; Vcl [Adhesome, Wang; PMID 12473693]